Phospholipid metabolism in Fibrisoma montanum

Class: Lipid metabolism. Proteins placed by automatic annotation (unreviewed entries).

Member: acyl phosphate:glycerol-3-phosphate acyltransferase (EC 2.3.1.275). Genes: plsY (DYU11_14240, A0A418M7Y6)
  an acyl phosphate + sn-glycerol 3-phosphate = a 1-acyl-sn-glycero-3-phosphate + phosphate [RHEA:34075]
Member: phosphate acyltransferase (EC 2.3.1.274). Genes: plsX (DYU11_04360, A0A418MKL0)
  a fatty acyl-[ACP] + phosphate = an acyl phosphate + holo-[ACP] [RHEA:42292]
